Glutathione biosynthesis in Oreochromis niloticus

Class: Sulfur metabolism. Proteins placed by automatic annotation (unreviewed entries).

Sub-pathway: glutathione from L-cysteine and L-glutamate
Step 1 of 2: glutamate--cysteine ligase (EC 6.3.2.2). Genes: gclc (I3JTI9)
  L-cysteine + L-glutamate + ATP = gamma-L-glutamyl-L-cysteine + ADP + phosphate + H(+) [RHEA:13285]
Step 2 of 2: glutathione synthase (EC 6.3.2.3). Genes: gss (A0A669AZK4)
  gamma-L-glutamyl-L-cysteine + glycine + ATP = glutathione + ADP + phosphate + H(+) [RHEA:13557]
  gamma-L-glutamyl-(2S)-2-aminobutanoate + glycine + ATP = ophthalmate + ADP + phosphate + H(+) [RHEA:72075]

Not placed at a step:
Other members. Genes: gclm (I3J254), ENSONIG00000037702.1 (A0A669EVT3), ENSONIG00000029698.1 (A0A669FBT0)
